Path2Models BMID000000141755: Ether lipid metabolism
Organism: Vanderwaltozyma polyspora (strain ATCC 22028 / DSM 70294)
10 reactions and 5 genes.
The model assigns no subsystems; reactions are grouped by the KEGG pathway of their KEGG reaction, so a group may be only a fragment of its pathway. Arrows are two-way because the pipeline did not curate directions.

- H(+) + NADPH + O-alkylglycerone phosphate <-> NADP(+) + 1-alkyl-sn-glycerol 3-phosphate in the intracellular. R04360 (EC 1.1.1.101), encoded by AYR1 [Kpol_1039p17]. KEGG R04360.
- 1-alkyl-sn-glycero-3-phosphocholine + fatty acid anion <-> 2-acyl-1-alkyl-sn-glycero-3-phosphocholine + H2O in the intracellular. Plasmanylcholine 2-acylhydrolase (EC 3.1.1.4), encoded by Kpol_489p10. KEGG R07387.
- 2-acyl-1-alkyl-sn-glycero-3-phosphocholine + CMP <-> CDP-choline(1-) + 1-alkyl-2-acyl-sn-glycerol in the intracellular. R07389 (EC 2.7.8.2), encoded by CPT1 [Kpol_1048p10]. KEGG R07389.
- H2O + 2-Acyl-1-alkyl-sn-glycero-3-phosphate <-> 2 H(+) + phosphate + 1-alkyl-2-acyl-sn-glycerol in the intracellular. 1-Alkyl-2-acyl-sn-glycero-3-phosphate phosphohydrolase (EC 3.1.3.4), encoded by PAH1 [Kpol_1043p19]. KEGG R04162.
- H(+) + 1-alkyl-2-acetyl-sn-glycero-3-phosphocholine + CMP <-> 1-alkyl-2-acetyl-sn-glycerol + CDP-choline(1-) in the intracellular. CDP-choline:1-alkyl-2-acetylglycerol cholinephosphotransferase (EC 2.7.8.2), encoded by CPT1 [Kpol_1048p10]. KEGG R04321.
- 1-alkyl-sn-glycero-3-phosphocholine + acyl-CoA <-> CoA + 2-acyl-1-alkyl-sn-glycero-3-phosphocholine in the intracellular. Acyl-CoA:1-alkyl-sn-glycero-3-phosphocholine O-acyltransferase (EC 2.3.1.23, 2.3.1.63), encoded by Kpol_489p10. KEGG R03438.
- 1-alkyl-sn-glycero-3-phosphocholine + acetyl-CoA(4-) <-> CoA + 1-alkyl-2-acetyl-sn-glycero-3-phosphocholine in the intracellular. Acetyl-CoA:1-alkyl-sn-glycero-3-phosphocholine 2-O-acetyltransferase (EC 2.3.1.67), encoded by ALE1 [Kpol_1042p12]. KEGG R03437.
- H(+) + 1-alkyl-sn-glycero-3-phosphocholine + acetate <-> 1-alkyl-2-acetyl-sn-glycero-3-phosphocholine + H2O in the intracellular. 1-Alkyl-2-acetyl-sn-glycero-3-phosphocholine acetohydrolase (EC 3.1.1.47), encoded by ALE1 [Kpol_1042p12]. KEGG R04452.
- 1-(alk-1-enyl)-sn-glycero-3-phosphoethanolamine + fatty acid anion <-> 1-(alk-1-enyl)-2-acyl-sn-glycero-3-phosphoethanolamine + H2O in the intracellular. Plasmenylethanolamine 2-acylhydrolase (EC 3.1.1.4), encoded by Kpol_489p10. KEGG R07379.
- CoA + 1-(alk-1-enyl)-2-acyl-sn-glycero-3-phosphoethanolamine <-> acyl-CoA + 1-(alk-1-enyl)-sn-glycero-3-phosphoethanolamine in the intracellular. Acyl-CoA:1-alkenylglycerophosphoethanolamine O-acyltransferase (EC 2.3.1.121), encoded by Kpol_489p10. KEGG R04413.

Genes: AYR1, CPT1, Kpol_489p10, ALE1, PAH1